A KEGG organism pathway
Organism: Sphingopyxis sp. J-6 (Prokaryotes > Bacteria > Alphaproteobacteria > Sphingopyxis)
The steps and any description are KEGG's general ones. This genome's genes are matched to them by orthology.

## Genes
V6U71_10445: 5-formyltetrahydrofolate cyclo-ligase [K01934; EC 6.3.3.2]
V6U71_18350: dihydrofolate reductase [K00287; EC 1.5.1.3]
glyA (V6U71_11410): (GenBank) serine hydroxymethyltransferase [K00600; EC 2.1.2.1]
V6U71_15750: aminotransferase class I/II-fold pyridoxal phosphate-dependent enzyme [K00600; EC 2.1.2.1]
thyA (V6U71_10500): (GenBank) thymidylate synthase [K00560; EC 2.1.1.45]
metH (V6U71_12470): (GenBank) methionine synthase [K00548; EC 2.1.1.13]
V6U71_12480: homocysteine S-methyltransferase family protein [K00548; EC 2.1.1.13]

The pathway described above: Folate transport and metabolism - Sphingopyxis sp. J-6
KEGG pathway spjj04981
Class: Organismal Systems > Digestive system
